Organism: Acidiphilium cryptum JF-5. Proteins placed by automatic annotation (unreviewed entries).

Sub-pathway: glutathione from L-cysteine and L-glutamate
Step 2 of 2: glutathione synthase (EC 6.3.2.3). Genes: gshB (Acry_2025, A5G043)
  gamma-L-glutamyl-L-cysteine + glycine + ATP = glutathione + ADP + phosphate + H(+) [RHEA:13557]

Pathway: glutathione biosynthesis (sulfur metabolism) in Acidiphilium cryptum JF-5.
